Dync1li1
Organism: Mus musculus (translated from human by orthology)
Evidence: text mining, prediction, high-throughput screens or automatic expansion of pathway diagrams; not curated as such by hand
Identifier: Q8R1Q8
Protein name: Cytoplasmic dynein 1 light intermediate chain 1

Text-mined or predicted regulation:
Cdk1 (Cyclin-dependent kinase 1) acts on Dync1li1 [NetworKIN; PMID 17570479]
Cdk2 (Cyclin-dependent kinase 2) acts on Dync1li1 [NetworKIN; PMID 17570479]
Gsk3b (Glycogen synthase kinase-3 beta) acts on Dync1li1 [NetworKIN; PMID 17570479]
Mapk14 (Mitogen-activated protein kinase 14) acts on Dync1li1 [NetworKIN; PMID 17570479]
Transcription factors without a cited paper, each regulates transcription of Dync1li1: Arid2, Kmt2a [ReMap, DoRothEA confidence D]; Cebpa, E2f1, Egr1, Esr1, Ets1, Fos, Gata2, Gata3, Prdm14, Stat1, Tfap2c [PAZAR, DoRothEA confidence D]; Foxa1 [HOCOMOCO, PAZAR, DoRothEA confidence C]; Spi1 [ENCODE-proximal, PAZAR, DoRothEA confidence D]
Phosphorylation at Ser207 by Cdk1 [KEA; PMID 17570479]; Mapk14 [KEA; PMID 17570479]
Phosphorylation at Ser405 by Cdk1 [KEA; PMID 17570479]; Gsk3b [KEA; PMID 17570479]; Mapk14 [KEA; PMID 17570479]
Phosphorylation at Thr513 by Cdk2 [KEA; PMID 17570479]; Mapk14 [KEA; PMID 17570479]
Phosphorylation at Ser516 by Cdk2 [KEA; PMID 17570479]; Gsk3b [KEA; PMID 17570479]; Mapk14 [KEA; PMID 17570479]